Organism: Homo sapiens
Evidence: text mining, prediction, high-throughput screens or automatic expansion of pathway diagrams; not curated as such by hand

Text-mined or predicted regulation:
1. CDK1 (Cyclin-dependent kinase 1) acts on [this gene product] [NetworKIN; PMID 17570479]
2. CDK2 (Cyclin-dependent kinase 2) acts on [this gene product] [NetworKIN; PMID 17570479]
3. GSK3B (Glycogen synthase kinase-3 beta) acts on [this gene product] [NetworKIN; PMID 17570479]
4. AR (Androgen receptor) regulates transcription of [this gene product] [HTRIdb, RegNetwork, TRED, DoRothEA confidence D; PMID 20610535]
5. E2F4 (Transcription factor E2F4) regulates transcription of [this gene product] [HTRIdb, PAZAR, DoRothEA confidence D; PMID 17531812]
6. HIF1A (Hypoxia-inducible factor 1-alpha) regulates transcription of [this gene product] [HTRIdb, PAZAR, DoRothEA confidence D; PMID 19828020]
7. HOXD1 (Homeobox protein Hox-D1) induces transcription of [this gene product] [ExTRI; PMID 18089774]
8. Transcription factors without a cited paper, each regulates transcription of [this gene product]: ARID2, ZHX1 [ARACNe-GTEx, ReMap, DoRothEA confidence C]; CEBPA, CTCF, E2F1, ETS1, FOXA1, FOXP1, GATA3, HNF4A, STAT1, TFAP2C [PAZAR, DoRothEA confidence D]; CEBPD, NRF1 [HOCOMOCO, ReMap, DoRothEA confidence C]; CXXC4, ESR2, FOXK2, HMGN3, IRF2, KLF5, MBD1, PAX8, SP4, SRF, TGIF2, ZNF639 [ReMap, DoRothEA confidence D]; NFIC, STAT3, TFAP2A, USF1 [RegNetwork, TRED, DoRothEA confidence D]
9. Phosphorylation at Ser757 by MAPK1 [PhosphoNetworks]
10. Phosphorylation at Ser1082 by CDK1 [KEA; PMID 17570479]; GSK3B [KEA; PMID 17570479]; MAPK14 [KEA; PMID 17570479]; MAPK1 [PhosphoNetworks]
11. Phosphorylation at Ser1210 by MAPK3 [KEA; PMID 17570479]; CDK2 [KEA; PMID 17570479]; GSK3B [KEA; PMID 17570479]; MAPK14 [KEA; PMID 17570479]; MAPK1 [PhosphoNetworks]
12. Phosphorylation at Ser1275 by MAPK1 [PhosphoNetworks]

Target: SOS1
Identifier: Q07889
Protein name: Son of sevenless homolog 1